Organism: Ictidomys tridecemlineatus
Source: Rat Genome Database Pathway Ontology annotations
Evidence codes: ISO sequence orthology

Genes annotated directly (6):
- Casp8 (caspase 8): ISO PMID:17082813
- Casp7 (caspase 7): ISO PMID:17082813
- Casp3 (caspase 3): ISO PMID:17082813
- Casp10 (caspase 10): ISO PMID:17082813
- Fas (Fas cell surface death receptor): ISO PMID:17195944
- Faslg (Fas ligand): ISO PMID:16154149

Further genes annotated to more specific terms (81):
Adam17 Akt1 Bag4 Bid Birc3 Btk Cav1 Cflar Chuk Cltc Cyld Dap3 Ezr Fadd Faim2 Ikbkb Ikbkg Itch LOC101958300 LOC101964684 Madd Map2k3 Map2k4 Map2k6 Map2k7
Map3k1 Map3k3 Map3k5 Map3k7 Map4k2 Map4k3 Map4k4 Map4k5 Mapk1 Mapk10 Mapk11 Mapk14 Mapk3 Mapk8 Mapk9 Nfkb1 Nrk Nsmaf Pdpk1 Pik3ca Pik3cb Pik3cd Pik3r1 Pik3r3 Prkci
Prkcz Rack1 Rbck1 Rela Rfc1 Rffl Ripk1 Rnf11 Rnf31 Sharpin Smpd1 Smpd2 Sqstm1 Src Stat1 Syk Tab1 Tab2 Tab3 Tax1bp1 Tnf Tnfaip3 Tnfrsf1a Tnfrsf1b Tnfsf10
Tnik Tradd Traf1 Traf2 Traf5 Txn

Pathway: extrinsic apoptotic pathway
The apoptotic pathway involving the death receptors-mediated route of caspase activation. Members of the tumor necrosis superfamily such as the better known Tnf-alpha (Tnf), Fas ligand or Trail elicit apoptosis via receptor-associated adapters.
Identifier: PW:0000106
Parent terms: is a apoptotic cell death pathway
Child terms with annotated genes: tumor necrosis factor mediated signaling pathway (54); FasL mediated signaling pathway (39); Trail mediated signaling pathway (27)
